# Tetracycline biosynthesis - Streptomyces tabacisoli
KEGG pathway stac00253
Organism: Streptomyces tabacisoli (Prokaryotes > Bacteria > Actinomycetota > Streptomyces)
Projected from a reference pathway through KEGG orthologs, so not all of it need apply to this organism.
Only part of this genome's gene assignments is listed here.
Class: Metabolism > Metabolism of terpenoids and polyketides

## Reactions
  18-Carbamoyl-3,5,7,9,11,13,15,17-octaoxooctadecanoyl-[acp] => C-9 Reduced nonaketamide. 18-Carbamoyl-3,5,7,9,11,13,15,17-octaoxooctadecanoyl-[acp] + NADPH + H+ <=> C-9 Reduced nonaketamide + NADP+ (R06642, EC 1.1.1.-). Catalysed by ketoreductase: fabG (ABII15_31715).
